# Porphyrin metabolism - Psychroflexus torquis
KEGG pathway ptq00860
Organism: Psychroflexus torquis (Prokaryotes > Bacteria > Bacteroidota > Psychroflexus)
Projected from a reference pathway through KEGG orthologs, so not all of it need apply to this organism.
Class: Metabolism > Metabolism of cofactors and vitamins

Heme biosynthesis, plants and bacteria, glutamate => heme (module M00121, complete in this genome):
1. L-Glutamate => L-Glutamyl-tRNA(Glu). tRNA(Glu) + L-Glutamate + ATP <=> L-Glutamyl-tRNA(Glu) + Diphosphate + AMP (R05578, EC 6.1.1.17). Catalysed by glutamyl-tRNA synthetase: P700755_001912.
2. L-Glutamyl-tRNA(Glu) => (S)-4-Amino-5-oxopentanoate. L-Glutamyl-tRNA(Glu) + NADPH + H+ <=> (S)-4-Amino-5-oxopentanoate + tRNA(Glu) + NADP+ (R04109, EC 1.2.1.70). Catalysed by glutamyl-tRNA reductase: P700755_001356.
3. (S)-4-Amino-5-oxopentanoate => 5-Aminolevulinate. 5-Aminolevulinate <=> (S)-4-Amino-5-oxopentanoate (R02272, EC 5.4.3.8). Catalysed by glutamate-1-semialdehyde 2,1-aminomutase: P700755_000468.
4. 5-Aminolevulinate => Porphobilinogen. 2 5-Aminolevulinate <=> Porphobilinogen + 2 H2O (R00036, EC 4.2.1.24). Catalysed by porphobilinogen synthase: P700755_002104.
5. Porphobilinogen => Hydroxymethylbilane. 4 Porphobilinogen + H2O <=> Hydroxymethylbilane + 4 Ammonia (R00084, EC 2.5.1.61). Catalysed by hydroxymethylbilane synthase: P700755_001355.
6. Hydroxymethylbilane => Uroporphyrinogen III. Hydroxymethylbilane <=> Uroporphyrinogen III + H2O (R03165, EC 4.2.1.75). Catalysed by uroporphyrinogen-III synthase: P700755_001044.
7. Uroporphyrinogen III => Coproporphyrinogen III. Uroporphyrinogen III <=> Coproporphyrinogen III + 4 CO2 (R03197, EC 4.1.1.37). Catalysed by uroporphyrinogen decarboxylase: P700755_002105.
8. Coproporphyrinogen III => Protoporphyrinogen IX. Coproporphyrinogen III + Oxygen <=> Protoporphyrinogen IX + 2 CO2 + 2 H2O (R03220, EC 1.3.3.3). Catalysed by coproporphyrinogen III oxidase: P700755_001983. Alternatively: Coproporphyrinogen III + 2 S-Adenosyl-L-methionine <=> Protoporphyrinogen IX + 2 CO2 + 2 L-Methionine + 2 5'-Deoxyadenosine (R06895, EC 1.3.98.3). Catalysed by oxygen-independent coproporphyrinogen III oxidase: P700755_002757.
9. Protoporphyrinogen IX => Protoporphyrin. Protoporphyrinogen IX + 3 Acceptor <=> Protoporphyrin + 3 Reduced acceptor (R12605, EC 1.3.99.-). Catalysed by protoporphyrinogen IX oxidase: P700755_002101.
10. Protoporphyrin => Heme. Protoporphyrin + Fe2+ <=> Heme + 2 H+ (R00310, EC 4.98.1.1). Catalysed by protoporphyrin/coproporphyrin ferrochelatase: P700755_002099.

Further reactions:
Cob(II)yrinate a,c diamide => Adenosyl cobyrinate a,c diamide. 2 ATP + 2 Cob(II)yrinate a,c diamide + [Reduced NADPH---hemoprotein reductase] <=> 2 Triphosphate + 2 Adenosyl cobyrinate a,c diamide + [Oxidized NADPH---hemoprotein reductase] (R12184, EC 2.5.1.17). Catalysed by cob(I)alamin adenosyltransferase: P700755_001578.
Coproporphyrin III => Fe-coproporphyrin III. Fe-coproporphyrin III + 2 H+ <=> Coproporphyrin III + Fe2+ (R11329, EC 4.99.1.9). Catalysed by protoporphyrin/coproporphyrin ferrochelatase: P700755_002099.
Cob(I)yrinate a,c diamide => Adenosyl cobyrinate a,c diamide. Cob(I)yrinate a,c diamide + ATP <=> Adenosyl cobyrinate a,c diamide + Triphosphate (R05220, EC 2.5.1.17). Catalysed by cob(I)alamin adenosyltransferase: P700755_001578.
Uroporphyrinogen I => Coproporphyrinogen I. Uroporphyrinogen I <=> Coproporphyrinogen I + 4 CO2 (R04972, EC 4.1.1.37). Catalysed by uroporphyrinogen decarboxylase: P700755_002105.
Protoporphyrin => Magnesium protoporphyrin. ATP + Protoporphyrin + Magnesium cation + H2O <=> ADP + Orthophosphate + Magnesium protoporphyrin + 2 H+ (R03877, EC 6.6.1.1). Catalysed by magnesium chelatase subunit I: P700755_002505.
Heme => Heme O. Heme + H2O + trans,trans-Farnesyl diphosphate <=> Heme O + Diphosphate (R07411, EC 2.5.1.141). Catalysed by heme o synthase: P700755_002183.
Heme O => Heme A. Heme O + H2O + 2 Acceptor <=> Heme A + 2 Reduced acceptor (R07412, EC 1.17.99.9). Catalysed by heme a synthase: P700755_000642.
Cob(I)alamin => Cobamide coenzyme. ATP + Cob(I)alamin <=> Triphosphate + Cobamide coenzyme (R01492, EC 2.5.1.17). Catalysed by cob(I)alamin adenosyltransferase: P700755_001578.
Cobinamide => Adenosyl cobinamide. ATP + Cobinamide <=> Triphosphate + Adenosyl cobinamide (R07268, EC 2.5.1.17). Catalysed by cob(I)alamin adenosyltransferase: P700755_001578.

Modules complete in this genome:
Heme biosynthesis, plants and bacteria, glutamate => heme (M00121)
